acetyl-CoA biosynthesis III (from citrate)

Organism: Solanum pennellii
Source: SpennelliiCyc enzyme list, placed on PMN pathways by enzyme name (computationally predicted pathway/genome database)

Identifier: PWY-5172
Pathway class: Acetyl-CoA Biosynthesis
Part of: superpathway of acetyl-CoA biosynthesis
Evidence in the reference record: computational

Summary (from the reference record of this pathway):
Acetyl-CoA is a central metabolite that plays important roles in many aspects of metabolism. In plants, like in animals, mitochondrial acetyl-CoA feeds into the TCA cycle for the generation of energy and reducing power. In the plastid, acetyl-CoA serves as a substrate for de novo fatty acid biosynthesis. In the plant cell cytosol, acetyl-CoA, its derivative malonyl-CoA to be precise, is a precursor for the synthesis of very long chain fatty acids and many secondary metabolites including flavonoids and terpenoids. The distinct pools of acetyl-CoA are generated via different biosynthetic routes in plants. The mitochondrial and plastid acetyl-CoA pools are derived from pyruvate by pyruvate dehydrogenase complex (see pathway pyruvate decarboxylation to acetyl CoA), whereas, the cytosolic pool is derived from citrate and ATP, catalyzed by ATP-citrate lyase. Besides plants, the pathway for acetyl-CoA biosynthesis from cirate, illustrated here, also occurs in vertebrates. In vertebrates, de novo fatty acid biosynthesis and cholesterol genesis are cytosolic processes. The acetyl-CoA synthesized from citrate in the cytosol feeds into these processes.

Reaction steps:
1. citrate + coenzyme A + ATP => oxaloacetate + acetyl-CoA + phosphate + ADP (EC 2.3.3.8; ATP-CITRATE-PRO-S--LYASE-RXN)
   enzyme: ATP-citrate synthase, encoded by Sopen01g044500, Sopen12g033940, Sopen04g016030, Sopen01g025190, Sopen05g001170

Genes (5): Sopen01g044500, Sopen12g033940, Sopen04g016030, Sopen01g025190, Sopen05g001170
